Purine biosynthesis in Celeribacter indicus P73

Genome GCF_000819565.1 (Alphaproteobacteria); 17 of 20 orthologous groups present.

- PurF, Glutamine phosphoribosylpyrophosphate amidotransferase (COG0034; EC 2.4.2.14): P73_RS17185 (WP_043871890.1, 490 aa)
- PurD, Phosphoribosylamine-glycine ligase (COG0151; EC 6.3.4.13): P73_RS17630 (WP_043870582.1, 421 aa)
- PurN, Folate-dependent phosphoribosylglycinamide formyltransferase (COG0299; EC 2.1.2.2): P73_RS12535 (WP_043869815.1, 195 aa)
- PurU, Formyltetrahydrofolate hydrolase (COG0788; EC 3.5.1.10): P73_RS00640 (WP_043868018.1, 295 aa), P73_RS17635 (WP_043870583.1, 294 aa), P73_RS19950 (WP_043871989.1, 282 aa), P73_RS22160 (WP_043872108.1, 285 aa)
- PurL1, Phosphoribosylformylglycinamidine (FGAM) synthase, synthetase domain (COG0046; EC 6.3.5.3): P73_RS07975 (WP_043869196.1, 719 aa)
- PurL2, Phosphoribosylformylglycinamidine (FGAM) synthase, glutamine amidotransferase domain (COG0047; EC 6.3.5.3): P73_RS08810 (WP_043869328.1, 222 aa)
- PurS, Phosphoribosylformylglycinamidine (FGAM) synthase, PurS subunit (COG1828; EC 6.3.5.3): P73_RS08795 (WP_043869325.1, 76 aa)
- PurM, Phosphoribosylaminoimidazole (AIR) synthetase (COG0150; EC 6.3.3.1): P73_RS12530 (WP_043869814.1, 352 aa)
- PurK, Phosphoribosylaminoimidazole carboxylase (NCAIR synthetase) (COG0026; EC 6.3.4.18): P73_RS18305 (WP_043870696.1, 358 aa)
- PurE, Phosphoribosylcarboxyaminoimidazole (NCAIR) mutase (COG0041; EC 5.4.99.18): P73_RS18300 (WP_043870695.1, 161 aa)
- PurC, Phosphoribosylaminoimidazole-succinocarboxamide (SAICAR) synthase (COG0152; EC 6.3.2.6): P73_RS08790 (WP_043869324.1, 253 aa)
- PurB, Adenylosuccinate lyase (COG0015; EC 4.3.2.2): P73_RS04285 (WP_043868614.1, 351 aa), P73_RS08300 (WP_043869250.1, 434 aa)
- PurH, Phosphoribosylaminoimidazolecarboxamide formyltransferase (AICAR transformylase) (COG0138; EC 2.1.2.3): P73_RS02255 (WP_043868275.1, 529 aa)
- PurA, Adenylosuccinate synthase (COG0104; EC 6.3.4.4): P73_RS17700 (WP_043870595.1, 431 aa)
- GuaB, IMP dehydrogenase/GMP reductase (COG0516; EC 1.1.1.205): P73_RS11080 (WP_043869597.1, 483 aa)
- GuaA1, GMP synthase, glutamine amidotransferase domain (COG0518; EC 6.3.5.2): P73_RS11235 (WP_043869621.1, 523 aa), P73_RS17770 (WP_043870607.1, 231 aa)
- GuaA2, GMP synthase, PP-ATPase domain/subunit (COG0519; EC 6.3.5.2): P73_RS11235 (WP_043869621.1, 523 aa)
Not found in this genome: PurT (COG0027), PurP (COG1759), PurO (COG3363)
